UDP-N-acetyl-alpha-D-glucosamine biosynthesis in Veillonella montpellierensis DNF00314

Class: Nucleotide-sugar biosynthesis. Proteins placed by automatic annotation (unreviewed entries).

Sub-pathway: UDP-N-acetyl-alpha-D-glucosamine from N-acetyl-alpha-D-glucosamine 1-phosphate
Step 1 of 1: UDP-N-acetylglucosamine diphosphorylase (EC 2.7.7.23); glucosamine-1-phosphate N-acetyltransferase (EC 2.3.1.157). Genes: glmU (HMPREF0872_07475, A0A096AIS4)
  N-acetyl-alpha-D-glucosamine 1-phosphate + UTP + H(+) = UDP-N-acetyl-alpha-D-glucosamine + diphosphate [RHEA:13509]
  alpha-D-glucosamine 1-phosphate + acetyl-CoA = N-acetyl-alpha-D-glucosamine 1-phosphate + CoA + H(+) [RHEA:13725]
